Glycine biosynthesis in Eshraghiella crossota DSM 2876

Class: Amino-acid biosynthesis. Proteins placed by automatic annotation (unreviewed entries).

Sub-pathway: glycine from L-serine
Step 1 of 1: glycine hydroxymethyltransferase (EC 2.1.2.1). Genes: glyA (BUTYVIB_00970, D4RYR2)
  (6R)-5,10-methylene-5,6,7,8-tetrahydrofolate + glycine + H2O = (6S)-5,6,7,8-tetrahydrofolate + L-serine [RHEA:15481]
